One subsystem of 699240.12 (emmamglass/PATHGENN), a genome-scale metabolic model of Candidatus Lachnocurva vaginae: 3 reactions and 4 genes.
The model file names no subsystems; reactions are grouped by the subsystem or pathway that their identifiers have in BiGG, VMH, KEGG or MetaCyc, so a group may be only a fragment of its pathway.
Identifiers like rix:RO1_36720 are KEGG genes, often of other species, which seem to stand in for this genome's matching genes.

reaction | equation | compartment | EC | gene rule | PMID
UDP-N-acetylmuramate:L-alanine ligase (ADP-forming) | UDP-MurNAc + ATP + L-Alanine → UDP-N-acetylmuramoyl-L-alanine + ADP + Phosphate + H+ | cytosol | 6.3.2.8 | rix:RO1_36720 | -
UDP-N-acetylmuramoyl-L-alanine:D-glutamate ligase(ADP-forming) | UDP-N-acetylmuramoyl-L-alanine + ATP + D-Glutamate → UDP-N-acetylmuramoyl-L-alanyl-D-glutamate + ADP + Phosphate + H+ | cytosol | 6.3.2.9 | cso:CLS_38100 | -
Glutamate Racemase | L-Glutamate ⇌ D-Glutamate | cytosol | 5.1.1.3 | lng:BSQ50_04440 or phx:KGNDJEFE_00668 | -

Subsystem: D-Glutamine and D-glutamate metabolism